Organism: Oryza alta
Source: MapMan bin assignment (PLAZA 5.0)

Genes assigned to this bin (7):
GWHGAZTO076201, GWHGAZTO026318, GWHGAZTO026258, GWHGAZTO057982, GWHGAZTO005654, GWHGAZTO076245, GWHGAZTO015872

MapMan bin: RNA processing > organelle machinery > RNA modification > C-to-U RNA editing > RNA editing factor (OZ)
Identifier: 16.11.3.3.3
Parent bin: RNA processing > organelle machinery > RNA modification > C-to-U RNA editing
